A KEGG organism pathway
Organism: Klebsiella quasivariicola (Prokaryotes > Bacteria > Enterobacteria > Klebsiella)
Genes are placed on KEGG's reference pathway by orthology. The organism may not use every step.

## Reaction sequence 1
1) D-Fructose 6-phosphate => D-Glucosamine 6-phosphate. L-Glutamine + D-Fructose 6-phosphate <=> L-Glutamate + D-Glucosamine 6-phosphate (R00768, EC 2.6.1.16). Catalysed by glutamine---fructose-6-phosphate transaminase (isomerizing): glmS (B8P98_27725).
2) D-Glucosamine 6-phosphate <=> alpha-D-Glucosamine 1-phosphate. alpha-D-Glucosamine 1-phosphate <=> D-Glucosamine 6-phosphate (R02060, EC 5.4.2.10). Catalysed by phosphoglucosamine mutase: B8P98_02845.
3) alpha-D-Glucosamine 1-phosphate => N-Acetyl-alpha-D-glucosamine 1-phosphate. Acetyl-CoA + alpha-D-Glucosamine 1-phosphate <=> CoA + N-Acetyl-alpha-D-glucosamine 1-phosphate (R05332, EC 2.3.1.157). Catalysed by bifunctional UDP-N-acetylglucosamine pyrophosphorylase / glucosamine-1-phosphate N-acetyltransferase: glmU (B8P98_27720).
4) N-Acetyl-alpha-D-glucosamine 1-phosphate => UDP-N-acetyl-alpha-D-glucosamine. UTP + N-Acetyl-alpha-D-glucosamine 1-phosphate <=> Diphosphate + UDP-N-acetyl-alpha-D-glucosamine (R00416, EC 2.7.7.23). Catalysed by bifunctional UDP-N-acetylglucosamine pyrophosphorylase / glucosamine-1-phosphate N-acetyltransferase: glmU.
5) UDP-N-acetyl-alpha-D-glucosamine => UDP-N-acetyl-3-(1-carboxyvinyl)-D-glucosamine. Phosphoenolpyruvate + UDP-N-acetyl-alpha-D-glucosamine <=> UDP-N-acetyl-3-(1-carboxyvinyl)-D-glucosamine + Orthophosphate (R00660, EC 2.5.1.7). Catalysed by UDP-N-acetylglucosamine 1-carboxyvinyltransferase: murA (B8P98_02775).
6) UDP-N-acetyl-3-(1-carboxyvinyl)-D-glucosamine => UDP-N-acetylmuramate. UDP-N-acetylmuramate + NAD+ <=> UDP-N-acetyl-3-(1-carboxyvinyl)-D-glucosamine + NADH + H+ (R03191, EC 1.3.1.98). Catalysed by UDP-N-acetylmuramate dehydrogenase: B8P98_26480. Alternatively: UDP-N-acetylmuramate + NADP+ <=> UDP-N-acetyl-3-(1-carboxyvinyl)-D-glucosamine + NADPH + H+ (R03192, EC 1.3.1.98). Catalysed by UDP-N-acetylmuramate dehydrogenase: B8P98_26480.

## Reaction sequence 2
1) alpha-D-Glucose => alpha-D-Glucose 6-phosphate. ATP + alpha-D-Glucose <=> ADP + alpha-D-Glucose 6-phosphate (R01786, EC 2.7.1.2). Catalysed by glucokinase: B8P98_08030.
2) alpha-D-Glucose 6-phosphate <=> D-Glucose 1-phosphate. D-Glucose 1-phosphate <=> alpha-D-Glucose 6-phosphate (R00959, EC 5.4.2.2). Catalysed by phosphoglucomutase: B8P98_20095.
3) D-Glucose 1-phosphate <=> UDP-glucose. UTP + D-Glucose 1-phosphate <=> Diphosphate + UDP-glucose (R00289, EC 2.7.7.9). Catalysed by UTP--glucose-1-phosphate uridylyltransferase: B8P98_09265, galU (B8P98_11390).

## Reaction sequence 3
1) D-Fructose 6-phosphate <=> D-Mannose 6-phosphate. D-Mannose 6-phosphate <=> D-Fructose 6-phosphate (R00772, EC 5.3.1.8). Catalysed by mannose-6-phosphate isomerase: B8P98_14945.
2) D-Mannose 6-phosphate <=> D-Mannose 1-phosphate (R01818, EC 5.4.2.8). Catalysed by phosphomannomutase: B8P98_09315.
3) D-Mannose 1-phosphate <=> GDP-mannose. GTP + D-Mannose 1-phosphate <=> Diphosphate + GDP-mannose (R00885, EC 2.7.7.13). Catalysed by mannose-1-phosphate guanylyltransferase: B8P98_09310.

## Reaction sequence 4
1) alpha-D-Galactose => alpha-D-Galactose 1-phosphate. ATP + alpha-D-Galactose <=> ADP + alpha-D-Galactose 1-phosphate (R01092, EC 2.7.1.6). Catalysed by galactokinase: B8P98_19820.
2) alpha-D-Galactose 1-phosphate <=> UDP-alpha-D-galactose. UDP-glucose + alpha-D-Galactose 1-phosphate <=> D-Glucose 1-phosphate + UDP-alpha-D-galactose (R00955, EC 2.7.7.12). Catalysed by UDPglucose--hexose-1-phosphate uridylyltransferase: galT (B8P98_19815).

## Reaction sequence 5
1) UDP-glucose => UDP-glucuronate. UDP-glucose + H2O + 2 NAD+ <=> UDP-glucuronate + 2 NADH + 2 H+ (R00286, EC 1.1.1.22). Catalysed by UDPglucose 6-dehydrogenase: B8P98_09355.
2) UDP-glucuronate <=> UDP-D-galacturonate (R01385, EC 5.1.3.6). Catalysed by UDP-glucuronate 4-epimerase: B8P98_09360.

## Reaction sequence 6
1) UDP-glucose <=> UDP-alpha-D-galactose (R00291, EC 5.1.3.2). Catalysed by UDP-glucose 4-epimerase: galE (B8P98_19810).
2) UDP-alpha-D-galactose <=> UDP-alpha-D-galactofuranose (R00505, EC 5.4.99.9). Catalysed by UDP-galactopyranose mutase: glf (B8P98_09380).

## Further reactions
* 1,6-Anhydro-N-acetyl-beta-muramate => N-Acetylmuramic acid 6-phosphate. ATP + 1,6-Anhydro-N-acetyl-beta-muramate + H2O <=> ADP + N-Acetylmuramic acid 6-phosphate (R12755, EC 2.7.1.170). Catalysed by anhydro-N-acetylmuramic acid kinase: B8P98_12600.
* N-Acetyl-D-glucosamine => N-Acetyl-D-glucosamine 6-phosphate. ATP + N-Acetyl-D-glucosamine <=> ADP + N-Acetyl-D-glucosamine 6-phosphate (R01201, EC 2.7.1.59). Catalysed by N-acetylglucosamine kinase: B8P98_17650.
* D-Glucosamine 6-phosphate => D-Fructose 6-phosphate. D-Glucosamine 6-phosphate + H2O <=> D-Fructose 6-phosphate + Ammonia (R00765, EC 3.5.99.6). Catalysed by glucosamine-6-phosphate deaminase: B8P98_20180.
* UDP-N-acetyl-alpha-D-glucosamine <=> UDP-N-acetyl-D-mannosamine (R00420, EC 5.1.3.14). Catalysed by UDP-N-acetylglucosamine 2-epimerase (non-hydrolysing): B8P98_26855.
* Chitin => N-Acetyl-D-glucosamine. Chitin + H2O <=> N-Acetyl-D-glucosamine + Chitin (R01206, EC 3.2.1.14). Catalysed by chitinase: B8P98_16335.
* N-Acetyl-D-mannosamine 6-phosphate <=> N-Acetyl-D-glucosamine 6-phosphate. N-Acetyl-D-glucosamine 6-phosphate <=> N-Acetyl-D-mannosamine 6-phosphate (R02087, EC 5.1.3.9). Catalysed by N-acylglucosamine-6-phosphate 2-epimerase: B8P98_02565.
* N-Acetyl-D-glucosamine 6-phosphate => D-Glucosamine 6-phosphate. N-Acetyl-D-glucosamine 6-phosphate + H2O <=> D-Glucosamine 6-phosphate + Acetate (R02059, EC 3.5.1.25). Catalysed by N-acetylglucosamine-6-phosphate deacetylase: B8P98_20185.
* N-Acetyl-D-glucosamine => N-Acetyl-D-glucosamine 6-phosphate. Protein N(pi)-phospho-L-histidine + N-Acetyl-D-glucosamine <=> Protein histidine + N-Acetyl-D-glucosamine 6-phosphate (R05199, EC 2.7.1.193). Catalysed by sugar PTS system EIIA component: B8P98_07890; N-acetylglucosamine PTS system EIICBA or EIICB component: B8P98_20170.
* Chitin => Chitobiose. Chitin + H2O <=> Chitobiose + Chitin (R02334, EC 3.2.1.14). Catalysed by chitinase: B8P98_16335.
* Chitobiose => N-Acetyl-D-glucosamine. Chitobiose + H2O <=> 2 N-Acetyl-D-glucosamine (R00022, EC 3.2.1.52). Catalysed by beta-N-acetylhexosaminidase: B8P98_17720; hexosaminidase: B8P98_24815.
* N-Acetylmuramic acid 6-phosphate <=> N-Acetyl-D-glucosamine 6-phosphate. (R)-Lactate + N-Acetyl-D-glucosamine 6-phosphate <=> N-Acetylmuramic acid 6-phosphate + H2O (R08555, EC 4.2.1.126). Catalysed by N-acetylmuramic acid 6-phosphate etherase: murQ (B8P98_00320), B8P98_14730.
* N-Acetylmuramate => N-Acetylmuramic acid 6-phosphate. N-Acetylmuramate + Protein N(pi)-phospho-L-histidine <=> N-Acetylmuramic acid 6-phosphate + Protein histidine (R08559, EC 2.7.1.192). Catalysed by sugar PTS system EIIA component: B8P98_07890; N-acetylmuramic acid PTS system EIICB component: B8P98_00315.
* alpha-D-Glucose 6-phosphate <=> beta-D-Fructose 6-phosphate (R02740, EC 5.3.1.9). Catalysed by glucose-6-phosphate isomerase: B8P98_26145.
* alpha-D-Glucose 6-phosphate <=> D-Fructose 6-phosphate (R13199, EC 5.3.1.9). Catalysed by glucose-6-phosphate isomerase: B8P98_26145.
* D-Glucose 1-phosphate <=> ADP-glucose. ATP + D-Glucose 1-phosphate <=> Diphosphate + ADP-glucose (R00948, EC 2.7.7.27). Catalysed by glucose-1-phosphate adenylyltransferase: glgC (B8P98_01650).
* 1,4-beta-D-Xylan => D-Xylose. D-Xylose + 1,4-beta-D-Xylan <=> 1,4-beta-D-Xylan + H2O (R01433, EC 3.2.1.37). Catalysed by xylan 1,4-beta-xylosidase: B8P98_24550.
* UDP-L-arabinose <=> UDP-L-arabinofuranose (R09009, EC 5.4.99.9). Catalysed by UDP-galactopyranose mutase: glf.
* D-Mannose => D-Mannose 6-phosphate. Protein N(pi)-phospho-L-histidine + D-Mannose <=> Protein histidine + D-Mannose 6-phosphate (R02630, EC 2.7.1.191). Catalysed by mannose PTS system EIIAB component: B8P98_10695; mannose PTS system EIIC component: B8P98_10690; mannose PTS system EIID component: B8P98_10685.
* D-Fructose => D-Fructose 6-phosphate. ATP + D-Fructose <=> ADP + D-Fructose 6-phosphate (R00760, EC 2.7.1.4). Catalysed by fructokinase: B8P98_21880, B8P98_05770.
* D-Glucose => alpha-D-Glucose 6-phosphate. Protein N(pi)-phospho-L-histidine + D-Glucose <=> Protein histidine + alpha-D-Glucose 6-phosphate (R02738, EC 2.7.1.199). Catalysed by sugar PTS system EIIA component: B8P98_07890; glucose PTS system EIICB or EIICBA component: B8P98_17745; maltose/glucose PTS system EIICB component: B8P98_14960, B8P98_15040.

## Other genes on the map
* B8P98_26850: UDP-N-acetyl-D-mannosamine dehydrogenase [K02472; EC 1.1.1.336]
* B8P98_01400: bifunctional UDP-4-amino-4-deoxy-L-arabinose formyltransferase/UDP-glucuronic acid oxidase ArnA [K10011; EC 2.1.2.13, 1.1.1.305]
* B8P98_01390: UDP-4-amino-4-deoxy-L-arabinose aminotransferase [K07806; EC 2.6.1.87]
* B8P98_01395: undecaprenyl-phosphate 4-deoxy-4-formamido-L-arabinose transferase [K10012; EC 2.4.2.53]
* B8P98_01405: 4-deoxy-4-formamido-L-arabinose-phosphoundecaprenol deformylase [K13014; EC 3.5.1.-]

## Compounds on the reference map, across all species
UDP-glucose; D-Glucose; UDP-N-acetyl-alpha-D-glucosamine; UDP-alpha-D-galactose; D-Fructose 6-phosphate; D-Fructose; GDP-mannose; D-Glucose 1-phosphate; CMP-N-acetylneuraminate; N-Acetyl-D-glucosamine; D-Mannose; UDP-glucuronate; D-Xylose; UDP-D-xylose; D-Glucuronate; UDP-N-acetyl-D-galactosamine; D-Arabinose; L-Arabinose; alpha-D-Glucose; N-Acetylneuraminate; D-Mannose 6-phosphate; GDP-L-fucose; D-Glucosamine; D-Galacturonate; D-Glucosamine 6-phosphate; N-Acetyl-D-glucosamine 6-phosphate; GDP-glucose; alpha-D-Galactose 1-phosphate; Chitin; ADP-glucose; CDP-glucose; UDP-D-galacturonate; D-Mannose 1-phosphate; N-Acetyl-D-mannosamine; alpha-D-Glucose 6-phosphate; Pectin; Chitosan; UDP-L-arabinose; GDP-D-mannuronate; alpha-D-Galactose; Ferricytochrome b5; Ferrocytochrome b5; L-Fucose; UDP-N-acetylmuramate; N-Acetyl-D-galactosamine; UDP-N-acetyl-D-mannosamine; CDP-4-dehydro-6-deoxy-D-glucose; GDP-4-dehydro-6-deoxy-D-mannose; UDP-apiose; Chitobiose; CDP-abequose; UDP-L-rhamnose; GDP-L-galactose; 1,4-beta-D-Xylan; Arabinan; N-Acetylmuramate; GDP-6-deoxy-D-talose; L-Fucose 1-phosphate; GDP-6-deoxy-D-mannose; N-Glycoloyl-neuraminate; CDP-3,6-dideoxy-D-glucose; CDP-3,6-dideoxy-D-mannose; CMP-N-glycoloylneuraminate; UDP-alpha-D-galactofuranose; beta-L-Arabinose 1-phosphate; 1-Phospho-alpha-D-galacturonate; UDP-4-dehydro-6-deoxy-D-glucose; N-Acetyl-D-mannosamine 6-phosphate; CDP-4-dehydro-3,6-dideoxy-D-glucose; N-Acetyl-alpha-D-glucosamine 1-phosphate; UDP-N-acetyl-2-amino-2-deoxy-D-glucuronate; UDP-2-acetamido-4-dehydro-2,6-dideoxyglucose; UDP-2-acetamido-4-amino-2,4,6-trideoxy-alpha-D-glucose; UDP-N-acetyl-3-(1-carboxyvinyl)-D-glucosamine; D-Glucuronate 1-phosphate; D-Glucosaminide; alpha-D-Glucosamine 1-phosphate; UDP-N-acetyl-D-mannosaminouronate; N-Acetylneuraminate 9-phosphate; D-Galactosamine 6-phosphate; UDP-6-sulfoquinovose; UDP-N-acetyl-D-galactosaminuronic acid; GDP-L-gulose; UDP-L-Ara4N; UDP-L-Ara4FN; UDP-L-Ara4O; Undecaprenyl phosphate alpha-L-Ara4FN; Undecaprenyl phosphate alpha-L-Ara4N; alpha-D-Arabinopyranose 1-phosphate; N-Acetylmuramic acid 6-phosphate; GDP-D-arabinopyranose; CDP-4-dehydro-3,6-dideoxy-D-glucose epimer; CDP-ascarylose; UDP-4-keto-rhamnose; N-Acetyl-alpha-D-galactosamine 1-phosphate; UDP-L-arabinofuranose; UDP-2,3-diacetamido-2,3-dideoxy-alpha-D-glucuronate; UDP-2,3-diacetamido-2,3-dideoxy-alpha-D-mannuronate; 1,6-Anhydro-N-acetyl-beta-muramate; UDP-2-acetamido-2,6-dideoxy-beta-L-arabino-hexos-4-ulose; UDP-4-amino-4,6-dideoxy-N-acetyl-beta-L-altrosamine; UDP-2,4-bis(acetamido)-2,4,6-trideoxy-beta-L-altropyranose; 2,4-Bis(acetamido)-2,4,6-trideoxy-beta-L-altropyranose; Pseudaminic acid; CMP-pseudaminic acid; UDP-N,N'-diacetylbacillosamine; UDP-2-acetamido-3-amino-2,3-dideoxy-alpha-D-glucuronate; UDP-2-acetamido-2-deoxy-alpha-D-ribo-hex-3-uluronate; N,N'-Diacetyllegionaminate; CMP-N,N'-diacetyllegionaminate; 2,4-Diacetamido-2,4,6-trideoxy-D-mannopyranose; GDP-4-amino-4,6-dideoxy-alpha-D-mannose; GDP-4-acetamido-4,6-dideoxy-alpha-D-mannose; 3-Deoxy-D-glycero-D-galacto-non-2-ulopyranosonate; N-Acetylmuramic acid alpha-1-phosphate; 3-Deoxy-D-glycero-D-galacto-non-2-ulopyranosonate 9-phosphate; CMP-3-deoxy-D-glycero-D-galacto-non-2-ulopyranosonate; alpha-D-Galactosamine 1-phosphate

The pathway described above: Amino sugar and nucleotide sugar metabolism - Klebsiella quasivariicola
KEGG pathway kqv00520
Class: Metabolism > Carbohydrate metabolism

## Modules complete in this genome
* UDP-Glc biosynthesis, Glc => UDP-Glc (M00549)
* UDP-Gal biosynthesis, Gal => UDP-Gal (M00554)
* UDP-GlcNAc biosynthesis, prokaryotes, Fru-6P => UDP-GlcNAc (M00909)
* UDP-MurNAc biosynthesis, Fru-6P => UDP-MurNAc (M00995)
* UDP-GlcA/GalA biosynthesis, UDP-Glc => UDP-GlcA => UDP-GalA (M00999)
* UDP-Galf biosynthesis, UDP-Glc => UDP-Galf (M01004)
* GDP-Man biosynthesis, Fru-6P => GDP-Man (M01000)

## Related pathways
* Glycolysis / Gluconeogenesis; Pentose and glucuronate interconversions; Fructose and mannose metabolism; Galactose metabolism; Ascorbate and aldarate metabolism; Starch and sucrose metabolism; Polyketide sugar unit biosynthesis; Acarbose and validamycin biosynthesis; Lipopolysaccharide biosynthesis; Peptidoglycan biosynthesis
